Amino Acid Metabolism in Desulfurivibrio alkaliphilus AHT 2
Subsystem of EMBL GEMs Desulfurivibrio alkaliphilus AHT 2, a genome-scale metabolic model of Desulfurivibrio alkaliphilus AHT 2. It holds 12 reactions and 12 genes.
The model file names no subsystems; reactions are grouped by the subsystem or pathway that their identifiers have in BiGG, VMH, KEGG or MetaCyc, so a group may be only a fragment of its pathway.

reaction | equation | compartment | EC | gene rule | PMID
Citramalate synthase | Acetyl-CoA + H2O + Pyruvate => CoA + H+ + Citramalate | cytosol | - | WP_013163041.1 | -
Citramalate dehydratase | Citramalate <=> H2O + Citraconate | cytosol | - | WP_013162767.1 and WP_013162768.1 | -
3-methylmalate hydratase | H2O + Citraconate <=> D-erythro-3-Methylmalate | cytosol | 4.2.1.35 | WP_013162767.1 and WP_013162768.1 | -
3-methylmalate dehydrogenase | NAD+ + D-erythro-3-Methylmalate => H+ + NADH + 2-methyl-3-oxosuccinate | cytosol | 1.1.1 | WP_013163169.1 | -
2-methyl-3-oxosuccinate decarboxylation | H+ + 2-methyl-3-oxosuccinate => 2-Oxobutanoate + CO2 | cytosol | 4.1.1.3 | none (spontaneous) | -
Carboxyspermidine dehydrogenase | L-Aspartate 4-semialdehyde + H+ + NADPH + Putrescine => H2O + NADP+ + Carboxyspermidine | cytosol | 1.5.1.43 | WP_013162356.1 | -
Carboxynorspermidine decarboxylase | H+ + Carboxyspermidine => CO2 + Spermidine | cytosol | 4.1.1.96 | WP_013162357.1 | -
LL-diaminopimelate aminotransferase | LL-2,6-Diaminoheptanedioate + 2-Oxoglutarate => L-Glutamate + H+ + H2O + 2,3,4,5-Tetrahydrodipicolinate | cytosol | 2.6.1.83 | WP_013164323.1 | -
Ornithine transacetylase | N2-Acetyl-L-ornithine + L-Glutamate <=> N-Acetyl-L-glutamate + Ornithine | cytosol | 2.3.1.35 | WP_013163880.1 | -
Phenylacetate-CoA ligase (hydroxyphenylacetate) | ATP + CoA + 4-Hydroxyphenylacetate => AMP + Diphosphate + 4 Hydroxyphenylacetyl CoA C29H42N7O18P3S | cytosol | 6.2.1.- | WP_013162344.1 or WP_013162351.1 or WP_013163358.1 | -
Phenylacetate-CoA ligase (indoleacetate) | ATP + CoA + Indole 3 acetate => AMP + Diphosphate + S-2-(indol-3-yl)acetyl-CoA | cytosol | - | WP_013162344.1 or WP_013162351.1 or WP_013163358.1 | -
Phosphoserine:homoserine phosphotransferase | L-Homoserine + O-Phospho-L-serine => O-Phospho-L-homoserine + L-Serine | cytosol | - | WP_013164205.1 | -

Genes: WP_013163169.1, WP_013162767.1, WP_013162768.1, WP_013163041.1, WP_013162357.1, WP_013162356.1, WP_013164323.1, WP_013163880.1, WP_013162344.1, WP_013162351.1, WP_013163358.1, WP_013164205.1